D-Amino acid metabolism - Paenibacillus taichungensis
KEGG pathway ptac00470
Organism: Paenibacillus taichungensis (Prokaryotes > Bacteria > Bacilli > Paenibacillus)
The steps and any description are KEGG's general ones. This genome's genes are matched to them by orthology.
Only part of this genome's gene assignments is listed here.
Class: Metabolism > Metabolism of other amino acids

## Reactions
L-Alanine <=> D-Alanine (R00401, EC 5.1.1.1). Catalysed by alanine racemase: alr (ACJYJG_07110), alr (ACJYJG_15075).
D-Glutamine => D-Glutamate. D-Glutamine + H2O <=> D-Glutamate + Ammonia (R01579, EC 3.5.1.2). Catalysed by glutaminase: glsA (ACJYJG_21390); phosphoribosylformylglycinamidine synthase subunit PurQ / glutaminase: purQ (ACJYJG_04155).
D-Glutamate => UDP-N-acetylmuramoyl-L-alanyl-D-glutamate. ATP + UDP-N-acetylmuramoyl-L-alanine + D-Glutamate <=> ADP + Orthophosphate + UDP-N-acetylmuramoyl-L-alanyl-D-glutamate (R02783, EC 6.3.2.9). Catalysed by UDP-N-acetylmuramoylalanine--D-glutamate ligase: murD (ACJYJG_22210).
L-Glutamate <=> D-Glutamate (R00260, EC 5.1.1.3). Catalysed by glutamate racemase: murI (ACJYJG_08895), racE (ACJYJG_10195).
LL-2,6-Diaminoheptanedioate <=> meso-2,6-Diaminoheptanedioate (R02735, EC 5.1.1.7). Catalysed by diaminopimelate epimerase: dapF (ACJYJG_21530).
meso-2,6-Diaminoheptanedioate => L-Lysine. meso-2,6-Diaminoheptanedioate <=> L-Lysine + CO2 (R00451, EC 4.1.1.20). Catalysed by diaminopimelate decarboxylase: lysA (ACJYJG_03000), lysA (ACJYJG_20715).
